Organism: Ancylostoma ceylanicum. Proteins placed by automatic annotation (unreviewed entries).

Sub-pathway: phosphatidylglycerol from CDP-diacylglycerol
Step 1 of 2: CDP-diacylglycerol--glycerol-3-phosphate 1-phosphatidyltransferase (EC 2.7.8.5). Genes: Acey_s0363.g3535 (Y032_0363g3535, A0A016RV67), ANCCEY_05622 (A0A0D6LYW6)
  a CDP-1,2-diacyl-sn-glycerol + sn-glycerol 3-phosphate = a 1,2-diacyl-sn-glycero-3-phospho-(1'-sn-glycero-3'-phosphate) + CMP + H(+) [RHEA:12593]

Pathway: phosphatidylglycerol biosynthesis (phospholipid metabolism) in Ancylostoma ceylanicum.
